5-phospho-alpha-D-ribose 1-diphosphate biosynthesis in Kocuria sediminis

Class: Metabolic intermediate biosynthesis. Proteins placed by automatic annotation (unreviewed entries).

Sub-pathway: 5-phospho-alpha-D-ribose 1-diphosphate from D-ribose 5-phosphate (route I)
Step 1 of 1: ribose-phosphate diphosphokinase (EC 2.7.6.1). Genes: prs (GMA12_04565, A0A6N8GGY9)
  D-ribose 5-phosphate + ATP = 5-phospho-alpha-D-ribose 1-diphosphate + AMP + H(+) [RHEA:15609]
